Organism: Homo sapiens

Components:
- FAM86B1 (Putative protein N-methyltransferase FAM86B1, UniProt Q8N7N1)
- SEPHS2 (Selenide, water dikinase 2, UniProt Q99611)
- FAM86C1P (Putative protein FAM86C1P, UniProt Q9NVL1)

hu.MAP: huMAP3_00165.1
Evidence: machine learning method evidence used in automatic assertion (ECO:0008004)

Complex: Predicted complex FAM86B1-FAM86C1P-SEPHS2
Complex Portal accession: CPX-24850